IMP biosynthesis via salvage pathway in Geodermatophilus telluris

Class: Purine metabolism. Proteins placed by automatic annotation (unreviewed entries).

Sub-pathway: IMP from hypoxanthine
Step 1 of 1: hypoxanthine phosphoribosyltransferase (EC 2.4.2.8). Genes: SAMN05660690_1451 (A0A1G6LLI7)
  IMP + diphosphate = hypoxanthine + 5-phospho-alpha-D-ribose 1-diphosphate [RHEA:17973]
  GMP + diphosphate = guanine + 5-phospho-alpha-D-ribose 1-diphosphate [RHEA:25424]
